Organism: Ancylobacter tetraedralis. Proteins placed by automatic annotation (unreviewed entries).

Sub-pathway: L-cysteine from L-serine
Step 1 of 2: serine O-acetyltransferase (EC 2.3.1.30). Genes: FHS55_001986 (A0A839Z9M2)
  L-serine + acetyl-CoA = O-acetyl-L-serine + CoA [RHEA:24560]

Pathway: L-cysteine biosynthesis (amino-acid biosynthesis) in Ancylobacter tetraedralis.
